Phosphatidylinositol phosphate biosynthesis in Streptomyces oceani

Class: Phospholipid metabolism. Proteins placed by automatic annotation (unreviewed entries).

Member. Genes: AN216_18915 (A0A1E7JYH4)
  1,2-di-(9Z-octadecenoyl)-sn-glycero-3-cytidine-5'-diphosphate + 1D-myo-inositol 3-phosphate = 1,2-di-(9Z-octadecenoyl)-sn-glycero-3-phospho-(1D-myo-inositol-3-phosphate) + CMP + H(+) [RHEA:61216]
  a CDP-1,2-diacyl-sn-glycerol + 1D-myo-inositol 3-phosphate = a 1,2-diacyl-sn-glycero-3-phospho-(1D-myo-inositol-3-phosphate) + CMP + H(+) [RHEA:60504]
